One subsystem of AGORA2 Lactobacillus florum 2F, a genome-scale metabolic model of Lactobacillus florum 2F, version 2.01: 7 reactions and 7 genes.
Reactions are grouped by the subsystem they have in other AGORA2 strains.

1. Alanine Racemase, EC 5.1.1.1
   L-alanine <-> D-alanine  (cytoplasm)
   Genes: B807_RS05580
   Rhea 20252; KEGG R00401; MetaNetX MNXR95693

2. D-alanine--D-alanine ligase (EC 6.3.2.4)
   2 D-alanine + ATP -> ADP + D-Alanyl-D-alanine + proton + hydrogenphosphate  (cytoplasm)
   MetaNetX MNXR614

3. Argininosuccinate Lyase, EC 4.3.2.1
   N(omega)-(L-Arginino)succinate <-> L-arginine + Fumarate  (cytoplasm)
   Genes: B807_RS04355
   Rhea 24023; KEGG R01086; MetaNetX MNXR95948

4. Argininosuccinate Synthase, EC 6.3.4.5
   L-aspartate + ATP + L-citrulline -> AMP + N(omega)-(L-Arginino)succinate + proton + Diphosphate  (cytoplasm)
   Genes: B807_RS04360
   Rhea 10935; KEGG R01954; MetaNetX MNXR95949

5. Asparagine Synthase (Glutamine-Hydrolysing), EC 6.3.5.4
   L-aspartate + ATP + L-glutamine + Water -> AMP + L-asparagine + L-glutamate + proton + Diphosphate  (cytoplasm)
   Genes: B807_RS03370
   Rhea 12231; KEGG R00578; MetaNetX MNXR96059

6. L-Asparagine Amidohydrolase / Cyanoamino Acid Metabolism / Nitrogen Metabolism Ec:3.5.1.1 Ec:3.5.1.38
   L-asparagine + Water -> L-aspartate + Ammonium  (cytoplasm)
   Genes: B807_RS03410
   MetaNetX MNXR81754

7. Aspartate Transaminase, EC 2.6.1.1
   2-Oxoglutarate + L-aspartate <-> L-glutamate + Oxaloacetate  (cytoplasm)
   Genes: B807_RS05360 or B807_RS03075
   Rhea 21827; KEGG R00355; MetaNetX MNXR96079

Genes: B807_RS05580, B807_RS04355, B807_RS04360, B807_RS03370, B807_RS05360, B807_RS03075, B807_RS03410

Subsystem: Alanine and aspartate metabolism